EMBL GEMs Salisediminibacterium haloalkalitolerans 10nlg: Folate Metabolism
Organism: Salisediminibacterium haloalkalitolerans 10nlg
8 reactions and 6 genes.
The model file names no subsystems; reactions are grouped by the subsystem or pathway that their identifiers have in BiGG, VMH, KEGG or MetaCyc, so a group may be only a fragment of its pathway.

reaction | equation | compartment | EC | gene rule | PMID
Alkaline phosphatase  Dihydroneopterin | 2-Amino-4-hydroxy-6-(erythro-1,2,3-trihydroxypropyl)dihydropteridine triphosphate + 3 H2O → Dihydroneopterin + 2 H+ + 3 Phosphate | cytosol | 3.1.3.1 | WP_093072997.1 | -
Formate-tetrahydrofolate ligase | ATP + Formate + 5,6,7,8-Tetrahydrofolate → 10-Formyltetrahydrofolate + ADP + Phosphate | cytosol | 6.3.4.3 | WP_093071560.1 | -
Methenyltetrahydrofolate cyclohydrolase | H2O + 5,10-Methenyltetrahydrofolate ⇌ 10-Formyltetrahydrofolate + H+ | cytosol | 3.5.4.9 | WP_093071560.1 or WP_093071657.1 | -
Glycolaldehyde dehydrogenase | Glycolaldehyde + H2O + NAD+ → Glycolate + 2 H+ + NADH | cytosol | 1.2.1.21 | - | -
2-amino-4-hydroxy-6-hydroxymethyldihydropteridine diphosphokinase | ATP + 2 Amino 4 hydroxy 6 hydroxymethyl 7 8 dihydropteridine → AMP + H+ + 2 Amino 4 hydroxy 6 hydroxymethyl 7 8 dihydropteridine diphosphate | cytosol | - | WP_093074070.1 | -
Dihydropteroate synthase | 4-Aminobenzoate + 2 Amino 4 hydroxy 6 hydroxymethyl 7 8 dihydropteridine diphosphate → Dihydropteroate + Diphosphate | cytosol | 2.5.1.15 | WP_093074082.1 | -
Methylenetetrahydrofolate dehydrogenase (NADP) | 5,10-Methylenetetrahydrofolate + NADP+ ⇌ 5,10-Methenyltetrahydrofolate + NADPH | cytosol | 1.5.1.5 | WP_093071657.1 | -
5 10 methylenetetrahydrofolatereductase  NADPH | 2 H+ + 5,10-Methylenetetrahydrofolate + NADPH → 5-Methyltetrahydrofolate + NADP+ | cytosol | 1.5.1.20 | WP_093073010.1 | -

Genes: WP_093072997.1, WP_093074082.1, WP_093071560.1, WP_093074070.1, WP_093071657.1, WP_093073010.1